Phospholipid metabolism in Deinococcus detaillensis

Class: Lipid metabolism. Proteins placed by automatic annotation (unreviewed entries).

Member: acyl phosphate:glycerol-3-phosphate acyltransferase (EC 2.3.1.275). Genes: plsY (FNU79_09515, A0A553UZN7), plsY (FNU79_05340, A0A553V485)
  an acyl phosphate + sn-glycerol 3-phosphate = a 1-acyl-sn-glycero-3-phosphate + phosphate [RHEA:34075]
Member: phosphate acyltransferase (EC 2.3.1.274). Genes: plsX (FNU79_13430, A0A553UQS3)
  a fatty acyl-[ACP] + phosphate = an acyl phosphate + holo-[ACP] [RHEA:42292]
